alkane oxidation

Organism: Zea mays CML69
Source: MaizeGDB_E2P2_CML69 E2P2 pathway table (computationally predicted pathway/genome database)

Identifier: PWY-2724
Synonyms: fatty acid ω-oxidation; alkane oxidation
Pathway class: Fatty Acid Degradation
Evidence in the reference record: experimental
References: PMID 10660617

Summary (from the reference record of this pathway):
Industrial important yeasts, such as Candida cloacae and Candida tropicalis, are capable of utilizing alkanes and long chain fatty acids as sole carbon sources for growth. Alkanes and long chain fatty acids are firstly metabolized through omega-oxidation. The methyl group at the end of the molecule (the omega carbon) is firstly oxidized to a hydroxyl group, then to an oxo group, and finally to a carboxyl group. The long chain dicarboxylates derived from omega-oxidation then enter the beta-oxidation pathway for further degradation. In Candida cloacae and Candida tropicalis, the oxidation of the omega-hydroxy group of the intermediate omega-alcohol, or omega-hydroxy fatty acid, is catalyzed by an alcohol oxidase. This differs from what is known of omega oxidation in other species including animals and certain alkane-, or fatty acid-, utilizing bacteria. In those organisms, the conversion is catalyzed by an alcohol dehydrogenase. The finding of the potential Arabidopsis homologous of the yeast alcohol oxidase suggests that plants may also operate such an omega oxidation pathway. Confirmation of the hypothesis awaits the functional characterization of the homologous and the identification of other enzymes involved in the pathway. The role of the pathway in plants is probably in wax biosynthesis, rather than in fatty acid degradation.

Steps:
1. an alkane + dioxygen + a reduced [NADPH-hemoprotein reductase] => a long-chain fatty alcohol + an oxidized [NADPH-hemoprotein reductase] + H2O (EC 1.14.14; RXN-4443)
   no enzyme is linked to this step in the database
2. a long-chain fatty alcohol + dioxygen => a fatty aldehyde + hydrogen peroxide (EC 1.1.3.20; RXN-4444)
   enzyme: long-chain-alcohol oxidase, encoded by Zm00020ab046740, Zm00020ab046770, Zm00020ab187120
3. a fatty aldehyde + NAD+ + H2O => a fatty acid + NADH + 2 H+ (EC 1.2.1.3; RXN-4142)
   enzyme: aldehyde dehydrogenase (NAD(+)), encoded by Zm00020ab048620, Zm00020ab192260, Zm00020ab335630, Zm00020ab346830, Zm00020ab386220
4. a fatty acid + dioxygen + NADPH + H+ => an ω-hydroxy fatty acid + NADP+ + H2O (EC 1.14.13; RXN-4464)
   no enzyme is linked to this step in the database
5. an ω-hydroxy fatty acid + dioxygen => an ω-oxo fatty acid + hydrogen peroxide (EC 1.1.3; RXN-4465)
   no enzyme is linked to this step in the database
6. an ω-oxo fatty acid + H2O + NAD+ => an α,ω-dicarboxylate + NADH + 2 H+ (EC 1.2.1; RXN-4466)
   no enzyme is linked to this step in the database

Genes (8): Zm00020ab046740, Zm00020ab046770, Zm00020ab187120, Zm00020ab048620, Zm00020ab192260, Zm00020ab335630, Zm00020ab346830, Zm00020ab386220
